Selenocysteinyl-tRNA(Sec) biosynthesis in Scytalidium lignicola

Class: Aminoacyl-tRNA biosynthesis. Proteins placed by automatic annotation (unreviewed entries).

Other members. Genes: B7463_g2462 (A0A3E2HKP1), B7463_g1748 (A0A3E2HMM6)
